Tartrate degradation in Hypericibacter terrae

Class: Carbohydrate acid metabolism. Proteins placed by automatic annotation (unreviewed entries).

Sub-pathway: 2-hydroxy-3-oxosuccinate from L-tartrate
Step 1 of 1: tartrate dehydrogenase (EC 1.1.1.93); D-malate dehydrogenase (decarboxylating) (EC 1.1.1.83); tartrate decarboxylase (EC 4.1.1.73). Genes: FRZ44_19080 (A0A5J6MGN0)
  tartrate + NAD(+) = 2-hydroxy-3-oxosuccinate + NADH + H(+) [RHEA:18853]
  (2R,3S)-tartrate + NAD(+) = 2-hydroxy-3-oxosuccinate + NADH + H(+) [RHEA:16457]
  (2R,3R)-tartrate + NAD(+) = 2-hydroxy-3-oxosuccinate + NADH + H(+) [RHEA:15209]
  (R)-malate + NAD(+) = pyruvate + CO2 + NADH [RHEA:18365]
  (2R,3R)-tartrate + H(+) = (R)-glycerate + CO2 [RHEA:13317]
